Membrane Lipid Metabolism in Paraburkholderia phymatum STM815
Subsystem of EMBL GEMs Paraburkholderia phymatum STM815, a genome-scale metabolic model of Paraburkholderia phymatum STM815. It holds 54 reactions and 45 genes.
The model file names no subsystems; reactions are grouped by the subsystem or pathway that their identifiers have in BiGG, VMH, KEGG or MetaCyc, so a group may be only a fragment of its pathway.

1. Acyl-CoA dehydrogenase (butanoyl-CoA) (ACOAD1f), EC 1.3.99.3
   Butanoyl-CoA + Flavin adenine dinucleotide oxidized <-> Crotonoyl-CoA + Flavin adenine dinucleotide reduced  (cytosol)
   Genes: WP_012399598.1 or WP_012399804.1 or WP_012400093.1 or WP_012401380.1 or WP_012401381.1 or WP_012402991.1 or WP_012403233.1 or WP_041763881.1

2. 3-hydroxyacyl-CoA dehydratase (3-hydroxybutanoyl-CoA) (ECOAH1), EC 4.2.1.55
   (S)-3-Hydroxybutanoyl-CoA <-> Crotonoyl-CoA + H2O  (cytosol)
   Genes: WP_012400431.1 or WP_012400934.1 or WP_012402059.1 or WP_012402514.1 or WP_012403367.1 or WP_012404381.1 or WP_012405853.1 or WP_052306150.1

3. Acyl-CoA dehydrogenase (hexanoyl-CoA) (ACOAD2f), EC 1.3.99.3
   Flavin adenine dinucleotide oxidized + Hexanoyl-CoA (n-C6:0CoA) <-> Flavin adenine dinucleotide reduced + Trans-Hex-2-enoyl-CoA  (cytosol)
   Genes: WP_012399598.1 or WP_012399804.1 or WP_012400093.1 or WP_012401380.1 or WP_012401381.1 or WP_012402991.1 or WP_012403233.1 or WP_041763881.1

4. 3-hydroxyacyl-CoA dehydratase (3-hydroxyhexanoyl-CoA) (ECOAH2), EC 4.2.1.74
   (S)-3-Hydroxyhexanoyl-CoA <-> H2O + Trans-Hex-2-enoyl-CoA  (cytosol)
   Genes: WP_012400934.1 or WP_012402059.1 or WP_012402514.1 or WP_012403367.1 or WP_012404381.1 or WP_012405853.1 or WP_052306150.1

5. Acyl-CoA dehydrogenase (octanoyl-CoA) (ACOAD3f), EC 1.3.99.3
   Flavin adenine dinucleotide oxidized + Octanoyl-CoA (n-C8:0CoA) <-> Flavin adenine dinucleotide reduced + Trans-Oct-2-enoyl-CoA  (cytosol)
   Genes: WP_012399804.1 or WP_012400093.1 or WP_012401380.1 or WP_012401381.1 or WP_012402991.1 or WP_012403233.1 or WP_041763881.1

6. 3-hydroxyacyl-CoA dehydratase (3-hydroxyoctanoyl-CoA) (ECOAH3), EC 4.2.1.74
   (S)-3-Hydroxyoctanoyl-CoA <-> H2O + Trans-Oct-2-enoyl-CoA  (cytosol)
   Genes: WP_012400934.1 or WP_012402059.1 or WP_012402514.1 or WP_012403367.1 or WP_012404381.1 or WP_012405853.1 or WP_052306150.1

7. Acyl-CoA dehydrogenase (dodecanoyl-CoA) (ACOAD5f), EC 1.3.99.3
   Dodecanoyl-CoA (n-C12:0CoA) + Flavin adenine dinucleotide oxidized -> Trans-Dodec-2-enoyl-CoA + Flavin adenine dinucleotide reduced  (cytosol)
   Genes: WP_012399804.1 or WP_012400093.1 or WP_012401380.1 or WP_012401381.1 or WP_012402991.1 or WP_012403233.1 or WP_041763881.1

8. 3-hydroxyacyl-CoA dehydratase (3-hydroxydodecanoyl-CoA) (ECOAH5), EC 4.2.1.74
   (S)-3-Hydroxydodecanoyl-CoA <-> Trans-Dodec-2-enoyl-CoA + H2O  (cytosol)
   Genes: WP_012400934.1 or WP_012402059.1 or WP_012402514.1 or WP_012403367.1 or WP_012404381.1 or WP_012405853.1 or WP_052306150.1

9. Acyl-CoA dehydrogenase (tetradecanoyl-CoA) (ACOAD6f), EC 1.3.99.3
   Flavin adenine dinucleotide oxidized + Tetradecanoyl-CoA (n-C14:0CoA) <-> Flavin adenine dinucleotide reduced + Trans-Tetradec-2-enoyl-CoA  (cytosol)
   Genes: WP_012399804.1 or WP_012400093.1 or WP_012401380.1 or WP_012401381.1 or WP_012402991.1 or WP_012403233.1 or WP_041763881.1

10. 3-cis-2-trans-enoyl-CoA isomerase (CTECOAI6), EC 5.3.3.8
   Tetradecenoyl-CoA (n-C14:1CoA) <-> Trans-Tetradec-2-enoyl-CoA  (cytosol)
   Genes: WP_012400629.1 or WP_012402514.1 or WP_012403367.1 or WP_012404381.1 or WP_012405853.1 or WP_052306150.1

11. 3-hydroxyacyl-CoA dehydratase (3-hydroxytetradecanoyl-CoA) (ECOAH6), EC 4.2.1.74
   (S)-3-Hydroxytetradecanoyl-CoA <-> H2O + Trans-Tetradec-2-enoyl-CoA  (cytosol)
   Genes: WP_012400934.1 or WP_012402059.1 or WP_012402514.1 or WP_012403367.1 or WP_012404381.1 or WP_012405853.1 or WP_052306150.1

12. Acyl-CoA dehydrogenase (octadecanoyl-CoA) (ACOAD8f)
   Flavin adenine dinucleotide oxidized + Stearoyl-CoA (n-C18:0CoA) <-> Flavin adenine dinucleotide reduced + Trans-Octadec-2-enoyl-CoA  (cytosol)
   Genes: WP_012399804.1 or WP_012400093.1 or WP_012401380.1 or WP_012401381.1 or WP_012402991.1 or WP_012403233.1 or WP_041763881.1

13. 3-cis-2-trans-enoyl-CoA isomerase (CTECOAI8), EC 5.3.3.8
   Octadecenoyl-CoA (n-C18:1CoA) <-> Trans-Octadec-2-enoyl-CoA  (cytosol)
   Genes: WP_012400629.1 or WP_012402514.1 or WP_012403367.1 or WP_012404381.1 or WP_012405853.1 or WP_052306150.1

14. 3-hydroxyacyl-CoA dehydratase (3-hydroxyoctadecanoyl-CoA) (ECOAH8), EC 4.2.1.134
   (S)-3-Hydroxyoctadecanoyl-CoA <-> H2O + Trans-Octadec-2-enoyl-CoA  (cytosol)
   Genes: WP_012400934.1 or WP_012402514.1 or WP_012403367.1 or WP_012404381.1 or WP_012405853.1 or WP_052306150.1

15. 3-cis-2-trans-enoyl-CoA isomerase (CTECOAI7), EC 5.3.3.8
   Hexadecenoyl-CoA (n-C16:1CoA) <-> Trans-Hexadec-2-enoyl-CoA  (cytosol)
   Genes: WP_012400629.1 or WP_012402514.1 or WP_012403367.1 or WP_012404381.1 or WP_012405853.1 or WP_052306150.1

16. Acyl-CoA dehydrogenase (hexadecanoyl-CoA) (ACOAD7f), EC 1.3.99.3
   Flavin adenine dinucleotide oxidized + Palmitoyl-CoA (n-C16:0CoA) <-> Flavin adenine dinucleotide reduced + Trans-Hexadec-2-enoyl-CoA  (cytosol)
   Genes: WP_012399804.1 or WP_012400093.1 or WP_012401380.1 or WP_012401381.1 or WP_012402991.1 or WP_012403233.1 or WP_041763881.1

17. 3-hydroxyacyl-CoA dehydratase (3-hydroxyhexadecanoyl-CoA) (ECOAH7), EC 4.2.1.74
   (S)-3-Hydroxyhexadecanoyl-CoA <-> H2O + Trans-Hexadec-2-enoyl-CoA  (cytosol)
   Genes: WP_012400934.1 or WP_012402059.1 or WP_012402514.1 or WP_012403367.1 or WP_012404381.1 or WP_012405853.1 or WP_052306150.1

18. Acetyl-CoA C-acetyltransferase (ACACT1r), EC 2.3.1.9
   2 Acetyl-CoA <-> Acetoacetyl-CoA + Coenzyme A  (cytosol)
   Genes: WP_012399806.1 or WP_012400376.1 or WP_012400381.1 or WP_012400433.1 or WP_012401095.1 or WP_012402061.1 or WP_012403782.1 or WP_012404186.1

19. 3-hydroxyacyl-CoA dehydrogenase (acetoacetyl-CoA) (HACD1), EC 1.1.1.35
   Acetoacetyl-CoA + H+ + Nicotinamide adenine dinucleotide - reduced <-> (S)-3-Hydroxybutanoyl-CoA + Nicotinamide adenine dinucleotide  (cytosol)
   Genes: WP_012400934.1 or WP_012402613.1 or WP_012404884.1

20. 3-hydroxyacyl-CoA dehydrogenase (acetoacetyl-CoA) (HACD1i), EC 1.1.1.35
   (S)-3-Hydroxybutanoyl-CoA + Nicotinamide adenine dinucleotide -> Acetoacetyl-CoA + H+ + Nicotinamide adenine dinucleotide - reduced  (cytosol)
   Genes: WP_012400431.1 or WP_012400629.1 or WP_012400934.1 or WP_012404202.1

21. 3-ketoacyl-CoA thiolase (KAT1), EC 2.3.1.9
   Acetoacetyl-CoA + Coenzyme A -> 2 Acetyl-CoA  (cytosol)
   Genes: WP_012401095.1 or WP_012404203.1

22. Acetyl-CoA C-acyltransferase (butanoyl-CoA) (r) (ACACT2r), EC 2.3.1.9
   Acetyl-CoA + Butanoyl-CoA <-> 3-Oxohexanoyl-CoA + Coenzyme A  (cytosol)
   Genes: WP_012399806.1 or WP_012400381.1 or WP_012401095.1 or WP_012403782.1

23. 3-hydroxyacyl-CoA dehydrogenase (3-oxohexanoyl-CoA) (HACD2), EC 1.1.1.35
   3-Oxohexanoyl-CoA + H+ + Nicotinamide adenine dinucleotide - reduced <-> (S)-3-Hydroxyhexanoyl-CoA + Nicotinamide adenine dinucleotide  (cytosol)
   Genes: WP_012399805.1 or WP_012400934.1 or WP_012402613.1 or WP_012404884.1

24. 3-hydroxyacyl-CoA dehydrogenase (3-oxohexanoyl-CoA) (HACD2i), EC 1.1.1.35
   (S)-3-Hydroxyhexanoyl-CoA + Nicotinamide adenine dinucleotide -> 3-Oxohexanoyl-CoA + H+ + Nicotinamide adenine dinucleotide - reduced  (cytosol)
   Genes: WP_012400629.1 or WP_012400934.1 or WP_012404202.1

25. Acetyl-CoA C-acyltransferase (hexanoyl-CoA) (r) (ACACT3r), EC 2.3.1.9
   Acetyl-CoA + Hexanoyl-CoA (n-C6:0CoA) <-> 3-Oxooctanoyl-CoA + Coenzyme A  (cytosol)
   Genes: WP_012399806.1 or WP_012400381.1 or WP_012401095.1

26. 3-hydroxyacyl-CoA dehydrogenase (3-oxooctanoyl-CoA) (HACD3), EC 1.1.1.35
   3-Oxooctanoyl-CoA + H+ + Nicotinamide adenine dinucleotide - reduced <-> (S)-3-Hydroxyoctanoyl-CoA + Nicotinamide adenine dinucleotide  (cytosol)
   Genes: WP_012399805.1 or WP_012400934.1 or WP_012402613.1 or WP_012404884.1

27. 3-hydroxyacyl-CoA dehydrogenase (3-oxooctanoyl-CoA) (HACD3i), EC 1.1.1.35
   (S)-3-Hydroxyoctanoyl-CoA + Nicotinamide adenine dinucleotide -> 3-Oxooctanoyl-CoA + H+ + Nicotinamide adenine dinucleotide - reduced  (cytosol)
   Genes: WP_012400629.1 or WP_012400934.1 or WP_012404202.1

28. Acetyl-CoA C-acyltransferase (octanoyl-CoA) (r) (ACACT4r), EC 2.3.1.9
   Acetyl-CoA + Octanoyl-CoA (n-C8:0CoA) <-> 3-Oxodecanoyl-CoA + Coenzyme A  (cytosol)
   Genes: WP_012399806.1 or WP_012400381.1 or WP_012401095.1

29. 3-hydroxyacyl-CoA dehydrogenase (3-oxodecanoyl-CoA) (HACD4), EC 1.1.1.35
   3-Oxodecanoyl-CoA + H+ + Nicotinamide adenine dinucleotide - reduced <-> (S)-3-Hydroxydecanoyl-CoA + Nicotinamide adenine dinucleotide  (cytosol)
   Genes: WP_012399805.1 or WP_012400934.1 or WP_012402613.1 or WP_012404884.1

30. 3-hydroxyacyl-CoA dehydratase (3-hydroxydecanoyl-CoA) (ECOAH4), EC 4.2.1.74
   (S)-3-Hydroxydecanoyl-CoA <-> Trans-Dec-2-enoyl-CoA + H2O  (cytosol)
   Genes: WP_012400934.1 or WP_012402059.1 or WP_012402514.1 or WP_012403367.1 or WP_012404381.1 or WP_012405853.1 or WP_052306150.1

31. Acyl-CoA dehydrogenase (decanoyl-CoA) (ACOAD4f), EC 1.3.99.3
   Decanoyl-CoA (n-C10:0CoA) + Flavin adenine dinucleotide oxidized <-> Trans-Dec-2-enoyl-CoA + Flavin adenine dinucleotide reduced  (cytosol)
   Genes: WP_012399804.1 or WP_012400093.1 or WP_012401380.1 or WP_012401381.1 or WP_012402991.1 or WP_012403233.1 or WP_041763881.1

32. 3-hydroxyacyl-CoA dehydrogenase (3-oxodecanoyl-CoA) (HACD4i), EC 1.1.1.35
   (S)-3-Hydroxydecanoyl-CoA + Nicotinamide adenine dinucleotide -> 3-Oxodecanoyl-CoA + H+ + Nicotinamide adenine dinucleotide - reduced  (cytosol)
   Genes: WP_012400629.1 or WP_012400934.1 or WP_012404202.1

33. Acetyl-CoA C-acyltransferase (dodecanoyl-CoA) (r) (ACACT6r), EC 2.3.1.9
   Acetyl-CoA + Dodecanoyl-CoA (n-C12:0CoA) <-> 3-Oxotetradecanoyl-CoA + Coenzyme A  (cytosol)
   Genes: WP_012399806.1 or WP_012400381.1 or WP_012401095.1

34. 3-hydroxyacyl-CoA dehydrogenase (3-oxotetradecanoyl-CoA) (HACD6), EC 1.1.1.35
   3-Oxotetradecanoyl-CoA + H+ + Nicotinamide adenine dinucleotide - reduced <-> (S)-3-Hydroxytetradecanoyl-CoA + Nicotinamide adenine dinucleotide  (cytosol)
   Genes: WP_012399805.1 or WP_012400934.1 or WP_012402613.1 or WP_012404884.1

35. 3-hydroxyacyl-CoA dehydrogenase (3-oxotetradecanoyl-CoA) (HACD6i), EC 1.1.1.35
   (S)-3-Hydroxytetradecanoyl-CoA + Nicotinamide adenine dinucleotide -> 3-Oxotetradecanoyl-CoA + H+ + Nicotinamide adenine dinucleotide - reduced  (cytosol)
   Genes: WP_012400629.1 or WP_012400934.1 or WP_012404202.1

36. Acetyl-CoA C-acyltransferase (tetradecanoyl-CoA) (r) (ACACT7r), EC 2.3.1.9
   Acetyl-CoA + Tetradecanoyl-CoA (n-C14:0CoA) <-> 3-Oxohexadecanoyl-CoA + Coenzyme A  (cytosol)
   Genes: WP_012399806.1 or WP_012400381.1 or WP_012401095.1

37. 3-hydroxyacyl-CoA dehydrogenase (3-oxohexadecanoyl-CoA) (HACD7), EC 1.1.1.35
   3-Oxohexadecanoyl-CoA + H+ + Nicotinamide adenine dinucleotide - reduced <-> (S)-3-Hydroxyhexadecanoyl-CoA + Nicotinamide adenine dinucleotide  (cytosol)
   Genes: WP_012399805.1 or WP_012400934.1 or WP_012402613.1 or WP_012404884.1

38. 3-hydroxyacyl-CoA dehydrogenase (3-oxohexadecanoyl-CoA) (HACD7i), EC 1.1.1.35
   (S)-3-Hydroxyhexadecanoyl-CoA + Nicotinamide adenine dinucleotide -> 3-Oxohexadecanoyl-CoA + H+ + Nicotinamide adenine dinucleotide - reduced  (cytosol)
   Genes: WP_012400629.1 or WP_012400934.1 or WP_012404202.1

39. Acetyl-CoA acyltransferase (hexadecanoyl-CoA), (r) (ACACT8r)
   3-Oxooctadecanoyl-CoA + Coenzyme A <-> Acetyl-CoA + Palmitoyl-CoA (n-C16:0CoA)  (cytosol)
   Genes: WP_012400381.1 or WP_012401095.1

40. Acetyl-CoA carboxylase (ACCOAC), EC 6.4.1.2
   Acetyl-CoA + ATP + Bicarbonate -> ADP + H+ + Malonyl-CoA + Phosphate  (cytosol)
   Genes: WP_012400784.1 and WP_012402003.1 and WP_012403665.1 and WP_041763610.1

41. Malonyl-CoA-ACP transacylase (MCOATA), EC 2.3.1.86
   Acyl carrier protein + Malonyl-CoA <-> Coenzyme A + Malonyl-[acyl-carrier protein]  (cytosol)
   Genes: WP_012400238.1 or (WP_004197638.1 and WP_012400238.1)

42. Fatty acid biosynthesis (n-C12:0) (C120SN)
   Acetoacetyl-ACP + 14 H+ + 4 Malonyl-[acyl-carrier protein] + 10 Nicotinamide adenine dinucleotide phosphate - reduced -> 4 Acyl carrier protein + 4 CO2 + Dodecanoyl-ACP (n-C12:0ACP) + 5 H2O + 10 Nicotinamide adenine dinucleotide phosphate  (cytosol)
   Genes: (WP_012400113.1 and WP_012400239.1 and WP_012400723.1 and WP_012400780.1) or (WP_012400239.1 and WP_012400723.1 and WP_012400780.1 and WP_041763284.1)

43. Acetyl-CoA ACP transacylase (ACOATA), EC 2.3.1.86
   Acyl carrier protein + Acetyl-CoA <-> Acetyl-ACP + Coenzyme A  (cytosol)
   Genes: WP_012400109.1 or WP_012400113.1 or WP_012400237.1 or WP_041763284.1 or (WP_004197638.1 and WP_012400237.1)

44. Beta-ketoacyl-ACP synthase (KAS14), EC 2.3.1.86
   Acetyl-ACP + H+ + Malonyl-[acyl-carrier protein] -> Acyl carrier protein + Acetoacetyl-ACP + CO2  (cytosol)
   Genes: WP_012400109.1 or WP_012400113.1 or WP_012400237.1 or WP_041763284.1

45. Fatty acid biosynthesis (n-C14:0) (C140SN)
   Acetoacetyl-ACP + 17 H+ + 5 Malonyl-[acyl-carrier protein] + 12 Nicotinamide adenine dinucleotide phosphate - reduced -> 5 Acyl carrier protein + 5 CO2 + 6 H2O + Myristoyl-ACP (n-C14:0ACP) + 12 Nicotinamide adenine dinucleotide phosphate  (cytosol)
   Genes: (WP_012400113.1 and WP_012400239.1 and WP_012400723.1 and WP_012400780.1) or (WP_012400239.1 and WP_012400723.1 and WP_012400780.1 and WP_041763284.1)

46. Fatty acid biosynthesis (n-C16:0) (C160SN)
   Acetoacetyl-ACP + 20 H+ + 6 Malonyl-[acyl-carrier protein] + 14 Nicotinamide adenine dinucleotide phosphate - reduced -> 6 Acyl carrier protein + 6 CO2 + 7 H2O + 14 Nicotinamide adenine dinucleotide phosphate + Palmitoyl-ACP (n-C16:0ACP)  (cytosol)
   Genes: (WP_012400113.1 and WP_012400239.1 and WP_012400723.1 and WP_012400780.1) or (WP_012400239.1 and WP_012400723.1 and WP_012400780.1 and WP_041763284.1)

47. 3-hydroxy-myristoyl-ACP synthesis (KAS16)
   Dodecanoyl-ACP (n-C12:0ACP) + 2 H+ + Malonyl-[acyl-carrier protein] + Nicotinamide adenine dinucleotide phosphate - reduced -> (R)-3-Hydroxytetradecanoyl-[acyl-carrier protein] + Acyl carrier protein + CO2 + Nicotinamide adenine dinucleotide phosphate  (cytosol)
   Genes: (WP_012400113.1 and WP_012400239.1) or (WP_012400239.1 and WP_041763284.1)

48. Beta-ketoacyl-ACP synthase (2) (KAS15), EC 2.3.1.180
   Acetyl-CoA + H+ + Malonyl-[acyl-carrier protein] -> Acetoacetyl-ACP + CO2 + Coenzyme A  (cytosol)
   Genes: WP_012400109.1 or WP_012400237.1 or WP_041763284.1

49. Malonyl-ACP decarboxylase (MACPD), EC 4.1.1.87
   H+ + Malonyl-[acyl-carrier protein] -> Acetyl-ACP + CO2  (cytosol)
   Genes: WP_012400109.1 or WP_012400113.1 or WP_012400237.1 or WP_041763284.1 or (WP_012404334.1 and WP_012404335.1)

50. Acetyl-CoA C-acyltransferase (decanoyl-CoA) (r) (ACACT5r), EC 2.3.1.9
   3-Oxododecanoyl-CoA + Coenzyme A -> Acetyl-CoA + Decanoyl-CoA (n-C10:0CoA)  (cytosol)
   Genes: WP_012399806.1 or WP_012400381.1 or WP_012401095.1

51. 3-hydroxyacyl-CoA dehydrogenase (3-oxododecanoyl-CoA) (HACD5), EC 1.1.1.35
   3-Oxododecanoyl-CoA + H+ + Nicotinamide adenine dinucleotide - reduced <-> (S)-3-Hydroxydodecanoyl-CoA + Nicotinamide adenine dinucleotide  (cytosol)
   Genes: WP_012399805.1 or WP_012400934.1 or WP_012402613.1 or WP_012404884.1

52. 3-hydroxyacyl-CoA dehydrogenase (3-oxododecanoyl-CoA) (HACD5i), EC 1.1.1.35
   (S)-3-Hydroxydodecanoyl-CoA + Nicotinamide adenine dinucleotide -> 3-Oxododecanoyl-CoA + H+ + Nicotinamide adenine dinucleotide - reduced  (cytosol)
   Genes: WP_012400629.1 or WP_012400934.1 or WP_012404202.1

53. 3-hydroxyacyl-CoA dehydrogenase (3-oxooctadecanoyl-CoA), peroxisomal (HACD8), EC 1.1.1.35
   3-Oxooctadecanoyl-CoA + H+ + Nicotinamide adenine dinucleotide - reduced <-> (S)-3-Hydroxyoctadecanoyl-CoA + Nicotinamide adenine dinucleotide  (cytosol)
   Genes: WP_012400934.1 or WP_012402613.1 or WP_012404884.1

54. 3-hydroxyacyl-CoA dehydrogenase (3-oxooctadecanoyl-CoA) (HACD8i), EC 1.1.1.35
   (S)-3-Hydroxyoctadecanoyl-CoA + Nicotinamide adenine dinucleotide -> 3-Oxooctadecanoyl-CoA + H+ + Nicotinamide adenine dinucleotide - reduced  (cytosol)
   Genes: WP_012400629.1 or WP_012400934.1

Genes: WP_012399806.1, WP_012400376.1, WP_012400381.1, WP_012400433.1, WP_012401095.1, WP_012402061.1, WP_012403782.1, WP_012404186.1, WP_012400784.1, WP_012402003.1, WP_012403665.1, WP_041763610.1, WP_012399598.1, WP_012399804.1, WP_012400093.1, WP_012401380.1, WP_012401381.1, WP_012402991.1, WP_012403233.1, WP_041763881.1, WP_012400109.1, WP_012400113.1, WP_012400237.1, WP_041763284.1, WP_004197638.1, WP_012400239.1, WP_012400723.1, WP_012400780.1, WP_012400629.1, WP_012402514.1, WP_012403367.1, WP_012404381.1, WP_012405853.1, WP_052306150.1, WP_012400431.1, WP_012400934.1, WP_012402059.1, WP_012402613.1, WP_012404884.1, WP_012404202.1, WP_012399805.1, WP_012404203.1, WP_012404334.1, WP_012404335.1, WP_012400238.1